Organism: Serratia marcescens sub marcescens Db11, genome GCF_000513215.1 (Gammaproteobacteria); 9 of 11 orthologous groups of one pathway present.

- Gdh, Glucose 1-dehydrogenase (COG1063; EC 1.1.1.47): SMDB11_RS08455 (WP_025302850.1, 361 aa), SMDB11_RS09665 (WP_025303062.1, 344 aa), SMDB11_RS12500 (WP_016927009.1, 355 aa), SMDB11_RS13255 (WP_025303654.1, 343 aa), SMDB11_RS14260 (WP_025303811.1, 370 aa), SMDB11_RS14630 (WP_162496006.1, 338 aa), SMDB11_RS20100 (WP_025304682.1, 341 aa)
- Gld, Glucose 1-dehydrogenase (COG2303; EC 1.1.5.9): SMDB11_RS03935 (WP_025302111.1, 555 aa), SMDB11_RS05545 (WP_025302373.1, 542 aa), SMDB11_RS06435 (WP_025302517.1, 592 aa), SMDB11_RS06985 (WP_025302609.1, 593 aa), SMDB11_RS16220 (WP_025304112.1, 550 aa), SMDB11_RS23030 (WP_025305117.1, 535 aa)
- Gnl, Gluconolactonase (COG3386; EC 3.1.1.17): SMDB11_RS06590 (WP_049833044.1, 357 aa), SMDB11_RS16530 (WP_025304164.1, 291 aa)
- GntK, Gluconate kinase (COG3265; EC 2.7.1.12): SMDB11_RS18580 (WP_004936645.1, 179 aa), SMDB11_RS19320 (WP_016930399.1, 175 aa)
- GntF, Gluconate kinase (COG1070; EC 2.7.1.12): SMDB11_RS03260 (WP_025301994.1, 521 aa), SMDB11_RS09670 (WP_025303063.1, 505 aa), SMDB11_RS12480 (WP_025303517.1, 495 aa), SMDB11_RS16550 (WP_025304168.1, 496 aa)
- Gad, Gluconate dehydratase (COG4948; EC 4.2.1.39): SMDB11_RS09240 (WP_025302996.1, 324 aa), SMDB11_RS14625 (WP_025303867.1, 404 aa), SMDB11_RS23525 (WP_025305193.1, 425 aa)
- CutA, Glyceraldehyde dehydrogenase large chain (COG1529; EC 1.2.99.8): SMDB11_RS03230 (WP_025301989.1, 747 aa), SMDB11_RS07880 (WP_025302745.1, 1189 aa), SMDB11_RS07910 (WP_025302751.1, 740 aa), SMDB11_RS08690 (WP_025302896.1, 752 aa), SMDB11_RS17000 (WP_025304237.1, 929 aa)
- CutC, Glyceraldehyde dehydrogenase small chain (COG2080; EC 1.2.99.8): SMDB11_RS03225 (WP_025301988.1, 150 aa), SMDB11_RS07875 (WP_025302744.1, 180 aa), SMDB11_RS07915 (WP_025302752.1, 152 aa), SMDB11_RS08695 (WP_025302897.1, 157 aa), SMDB11_RS16995 (WP_025304236.1, 184 aa)
- GarK, Glycerate 2-kinase (COG1929; EC 2.7.1.165): SMDB11_RS01930 (WP_025301796.1, 387 aa)
Not found in this genome: CutB (COG1319), GckA (COG2379)

Pathway or system: Non-phosphorylated Entner-Doudoroff pathway.
